Organism: Spirobacillus cienkowskii. Proteins placed by automatic annotation (unreviewed entries).

Sub-pathway: L-glutamate from L-proline
Step 1 of 2: proline dehydrogenase (EC 1.5.5.2). Genes: DCC88_11585 (A0A369KNN4)
  L-proline + a quinone = (S)-1-pyrroline-5-carboxylate + a quinol + H(+) [RHEA:23784]

Pathway: L-proline degradation into L-glutamate (amino-acid degradation) in Spirobacillus cienkowskii.
